Oxidoreductases: acting on CH or CH2 groups (EC 1.17) in the metabolic network rhea_SCHPO of Schizosaccharomyces pombe (strain 972 / ATCC 24843) (Fission yeast)

- ribonucleoside-diphosphate reductase: [thioredoxin]-dithiol + a ribonucleoside 5'-diphosphate <=> [thioredoxin]-disulfide + a 2'-deoxyribonucleoside 5'-diphosphate + H2O [generic compartment 1]. Genes: cdc22 or suc22. EC 1.17.4.1
- heme a synthase: 2 AH2 + Heme A <=> Fe(II)-heme o + 2 A + H2O [generic compartment 1]. Genes: etp1. EC 1.17.99.9
